Organism: Manihot esculenta
Source: MapMan bin assignment (MapMan store resource 540)

Genes assigned to this bin (1):
- LOC110605349 (dol-P-Glc:Glc(2)Man(9)GlcNAc(2)-PP-Dol alpha-1,2-glucosyltransferase)

MapMan bin: Protein modification > glycosylation > N-linked glycosylation > dolichol-phosphate-linked oligosaccharide precursor assembly > alpha-1,2 glucosyltransferase (ALG10)
Identifier: 18.1.1.4.11
Parent bin: Protein modification > glycosylation > N-linked glycosylation > dolichol-phosphate-linked oligosaccharide precursor assembly
